A KEGG organism pathway
Organism: Metapseudomonas resinovorans (Prokaryotes > Bacteria > other Gammaproteobacteria > Metapseudomonas)
The steps and any description are KEGG's general ones. This genome's genes are matched to them by orthology.

## Reaction sequence 1 (genes listed for only part of it)
(1) Glycine => L-Serine. 5,10-Methylenetetrahydrofolate + Glycine + H2O <=> Tetrahydrofolate + L-Serine (R00945, EC 2.1.2.1). Catalysed by glycine hydroxymethyltransferase: glyA (PCA10_04430), glyA (PCA10_09050), glyA (PCA10_43460).
(2) L-Serine => Hydroxypyruvate. Reaction R00588. No gene is listed for this step.
(3) Hydroxypyruvate => D-Glycerate. D-Glycerate + NAD+ <=> Hydroxypyruvate + NADH + H+ (R01388, EC 1.1.1.29). Catalysed by glycerate dehydrogenase: hprA (PCA10_47910).
(4) D-Glycerate => 2-Phospho-D-glycerate. D-Glycerate + ATP <=> 2-Phospho-D-glycerate + ADP (R08572, EC 2.7.1.165). Catalysed by glycerate 2-kinase: PCA10_19090.
(5) 2-Phospho-D-glycerate <=> Phosphoenolpyruvate. 2-Phospho-D-glycerate <=> Phosphoenolpyruvate + H2O (R00658, EC 4.2.1.11). Catalysed by enolase 1/2/3: eno (PCA10_45140).
(6) Phosphoenolpyruvate => Oxaloacetate. Orthophosphate + Oxaloacetate <=> H2O + Phosphoenolpyruvate + CO2 (R00345, EC 4.1.1.31). Catalysed by phosphoenolpyruvate carboxylase: ppc (PCA10_45720).
(7) Oxaloacetate => (S)-Malate. (S)-Malate + NAD+ <=> Oxaloacetate + NADH + H+ (R00342, EC 1.1.1.37). Catalysed by malate dehydrogenase: mdh (PCA10_23230).
(8) (S)-Malate => L-Malyl-CoA. Reaction R01256. No gene is listed for this step.
(9) L-Malyl-CoA => Glyoxylate. Reaction R00473. No gene is listed for this step.
(10) Glyoxylate => Glycine. Reaction R00588. No gene is listed for this step.

## Reaction sequence 2 (genes listed for only part of it)
(1) Formaldehyde => Glycerone. Reaction R01440. No gene is listed for this step.
(2) Glycerone => Glycerone phosphate. Reaction R01011. No gene is listed for this step.
(3) Glycerone phosphate <=> D-Fructose 1,6-bisphosphate. D-Fructose 1,6-bisphosphate <=> Glycerone phosphate + D-Glyceraldehyde 3-phosphate (R01068, EC 4.1.2.13). Catalysed by fructose-bisphosphate aldolase, class II: fda (PCA10_03780).
(4) D-Fructose 1,6-bisphosphate => D-Fructose 6-phosphate. D-Fructose 1,6-bisphosphate + H2O <=> D-Fructose 6-phosphate + Orthophosphate (R00762, EC 3.1.3.11). Catalysed by fructose-1,6-bisphosphatase I: fbp (PCA10_53170).

## Further reactions
* (2R)-3-Sulfolactate => 3-Sulfopyruvate. (2R)-3-Sulfolactate + NAD+ <=> 3-Sulfopyruvate + NADH + H+ (R07136, EC 1.1.1.37). Catalysed by malate dehydrogenase: mdh.
* L-Serine => 5,10-Methylenetetrahydromethanopterin. L-Serine + 5,6,7,8-Tetrahydromethanopterin <=> 5,10-Methylenetetrahydromethanopterin + Glycine + H2O (R09099, EC 2.1.2.1). Catalysed by glycine hydroxymethyltransferase: glyA.
* Formate => CO2. Formate + NAD+ <=> H+ + CO2 + NADH (R00519, EC 1.17.1.9). Catalysed by formate dehydrogenase major subunit: fdsA (PCA10_04140), PCA10_50720; formate dehydrogenase iron-sulfur subunit: fdsB (PCA10_04130), PCA10_50710; formate dehydrogenase subunit delta: fdsD (PCA10_04150); formate dehydrogenase subunit gamma: fdsG (PCA10_04120), PCA10_50700.
* Methylamine => Formaldehyde. Methylamine + H2O + 2 Amicyanin <=> Formaldehyde + Ammonia + 2 Reduced amicyanin + 2 H+ (R00606, EC 1.4.9.1). Catalysed by quinohemoprotein amine dehydrogenase: peaA (PCA10_32510); methylamine dehydrogenase light chain: mauA (PCA10_23450), mauA (PCA10_34280); methylamine dehydrogenase heavy chain: mauB (PCA10_23420), mauB (PCA10_34250).
* Formaldehyde => Formate. Formaldehyde + NAD+ + H2O <=> Formate + NADH + H+ (R00604, EC 1.2.1.46). Catalysed by glutathione-independent formaldehyde dehydrogenase: fdhA (PCA10_04490), PCA10_25590.
* S-(Hydroxymethyl)glutathione => S-Formylglutathione. S-(Hydroxymethyl)glutathione + NAD+ <=> S-Formylglutathione + NADH + H+ (R06983, EC 1.1.1.284). Catalysed by S-(hydroxymethyl)glutathione dehydrogenase / alcohol dehydrogenase: adhC (PCA10_45100).
* S-Formylglutathione => Formate. S-Formylglutathione + H2O <=> Formate + Glutathione (R00527, EC 3.1.2.12). Catalysed by S-formylglutathione hydrolase: PCA10_45090.
* Methylamine => N-Methyl-L-glutamate. Methylamine + L-Glutamate <=> Ammonia + N-Methyl-L-glutamate (R01586, EC 2.1.1.21). Catalysed by methylamine---glutamate N-methyltransferase subunit A: PCA10_14290; methylamine---glutamate N-methyltransferase subunit B: PCA10_14300; methylamine---glutamate N-methyltransferase subunit C: PCA10_14310.
* Dimethylamine => Methylamine. Dimethylamine + H2O + Electron-transferring flavoprotein <=> Methylamine + Formaldehyde + Reduced electron-transferring flavoprotein (R01588, EC 1.5.8.1). Catalysed by dimethylamine/trimethylamine dehydrogenase: PCA10_47330.
* Trimethylamine => Dimethylamine. Trimethylamine + H2O + Electron-transferring flavoprotein <=> Dimethylamine + Formaldehyde + Reduced electron-transferring flavoprotein (R02511, EC 1.5.8.2). Catalysed by dimethylamine/trimethylamine dehydrogenase: PCA10_47330.
* Trimethylamine => Trimethylamine N-oxide. Trimethylamine + NADPH + H+ + Oxygen <=> Trimethylamine N-oxide + NADP+ + H2O (R05623, EC 1.14.13.148). Catalysed by trimethylamine monooxygenase: PCA10_14390.
* Trimethylamine N-oxide => Dimethylamine. Trimethylamine N-oxide <=> Dimethylamine + Formaldehyde (R02512, EC 4.1.2.32). Catalysed by trimethylamine-oxide aldolase: gcvT (PCA10_14380).

Name of this pathway: Methane metabolism - Metapseudomonas resinovorans
KEGG pathway pre00680
Class: Metabolism > Energy metabolism

## Modules complete in this genome
* Serine biosynthesis, glycerate-3P => serine (M00020)
